One subsystem of Methylocystis_hirsuta (SergioBordel/ModelsMethanotrophs), a genome-scale metabolic model of Methylocystis hirsuta: 6 reactions and 7 genes.
The model file names no subsystems; reactions are grouped by the subsystem or pathway that their identifiers have in BiGG, VMH, KEGG or MetaCyc, so a group may be only a fragment of its pathway.

1. 5,10-Methylenetetrahydromethanopterin:coenzyme-F420 oxidoreductase, EC 1.12.98.2, 1.5.98.1, 1.5.99.9
   H+ + Coenzyme F420 + 5,10-Methylenetetrahydromethanopterin ⇌ Reduced coenzyme F420 + 5,10-Methenyltetrahydromethanopterin  (cytosol_0)
   Genes: 369798.4.peg.3381 or 369798.4.peg.3520 or 369798.4.peg.3382 or 369798.4.peg.3381 or 369798.4.peg.3520 or 369798.4.peg.3382

2. 5,10-Methenyltetrahydromethanopterin 10-hydrolase (decyclizing), EC 3.5.4.27
   H2O + 5,10-Methenyltetrahydromethanopterin ⇌ H+ + 5-Formyl-H4MPT  (cytosol_0)
   Genes: 369798.4.peg.3719

3. Formylmethanofuran 5 6 7 8 tetrahydromethanopterin 5 formyltransferase, EC 2.3.1.101
   Methanofuran + 5-Formyl-H4MPT → H+ + Formylmethanofuran + H4MPT  (cytosol_0)
   Genes: 369798.4.peg.2243

4. ATP:D-fructose-6-phosphate 1-phosphotransferase, EC 2.7.1.11
   ATP + D-fructose-6-phosphate → ADP + H+ + D-fructose-1,6-bisphosphate  (cytosol_0)
   Genes: 369798.4.peg.2020

5. D-Fructose-1,6-bisphosphate 1-phosphohydrolase, EC 3.1.3.11
   H2O + D-fructose-1,6-bisphosphate → Phosphate + D-fructose-6-phosphate  (cytosol_0)
   Genes: 369798.4.peg.2451

6. D fructose 1 6 bisphosphate D glyceraldehyde 3 phosphate lyase glycerone phosphate forming, EC 4.1.2.13
   D-fructose-1,6-bisphosphate ⇌ Glycerone-phosphate + Glyceraldehyde3-phosphate  (cytosol_0)

Genes: 369798.4.peg.2020, 369798.4.peg.2451, 369798.4.peg.2243, 369798.4.peg.3381, 369798.4.peg.3520, 369798.4.peg.3382, 369798.4.peg.3719

Subsystem: Methane metabolism